Gut microbiome atlas model msp_0723: Reactions with no subsystem (part 2 of 2)
Organism: unclassified Clostridiales 5 (metagenomic species pangenome msp_0723)
408 reactions.

205. trans-hexaprenyltranstransferase (rxn03891), EC 2.5.1.30
   Isopentenyldiphosphate + all-trans-Hexaprenyl diphosphate => PPi + all-trans-Heptaprenyl diphosphate  (cytosol)

206. rxn12008, EC 2.5.1.-
   Isopentenyldiphosphate + all-trans-Heptaprenyl diphosphate => PPi + Farnesylfarnesylgeraniol  (cytosol)

207. (E)-octaprenyl-diphosphate:isopentenyl-diphosphate (rxn05028), EC 2.5.1.11
   Isopentenyldiphosphate + Farnesylfarnesylgeraniol => PPi + Solanesyl diphosphate  (cytosol)

208. (E)-nonaprenyl-diphosphate:isopentenyl-diphosphatenonaprenyltranstransferase (rxn14012), EC 2.5.1.-
   Isopentenyldiphosphate + Solanesyl diphosphate => PPi + all trans Decaprenyl diphosphate  (cytosol)

209. di-trans,poly-cis-decaprenyl-diphosphate:isopentenyl-diphosphate (rxn05030), EC 2.5.1.31
   Isopentenyldiphosphate + all trans Decaprenyl diphosphate => PPi + Bactoprenyl diphosphate  (cytosol)

210. murein polymerizing transglycosylase 2 (three linked units) (rxn08958)
   Undecaprenyl-diphospho-N-acetylmuramoyl--N-acetylglucosamine-L-ala-D-glu-meso-2-6-diaminopimeloyl-D-ala-D-ala + two linked disacharide pentapeptide murein units (uncrosslinked, middle of chain) <=> Bactoprenyl diphosphate + three linked disacharide pentapeptide murein units (uncrosslinked, middle of chain)  (cytosol)

211. murein crosslinking transpeptidase 1A:(A2pm->D-ala) (periplasm) (rxn08889)
   three linked disacharide pentapeptide murein units (uncrosslinked, middle of chain) <=> 2 D-Alanine + three disacharide linked murein units (pentapeptide crosslinked tetrapeptide (A2pm->D-ala) tetrapeptide corsslinked tetrapeptide (A2pm->D-ala)) (middle of chain)  (cytosol)

212. murein D,D-carboxypeptidase (murein5px4p) (periplasm) (rxn08890), EC 3.4.16.4
   H2O + two disacharide linked murein units, pentapeptide crosslinked tetrapeptide (A2pm->D-ala) (middle of chain) <=> D-Alanine + two disacharide linked murein units, tetrapeptide corsslinked tetrapeptide (A2pm->D-ala) (middle of chain)  (cytosol)

213. murein D,D-carboxypeptidase (murein5px4px4p) (periplasm) (rxn08891), EC 3.4.16.4
   H2O + three disacharide linked murein units (pentapeptide crosslinked tetrapeptide (A2pm->D-ala) tetrapeptide corsslinked tetrapeptide (A2pm->D-ala)) (middle of chain) <=> D-Alanine + three disacharide linked murein units (tetrapeptide crosslinked tetrapeptide (A2pm->D-ala) & tetrapeptide corsslinked tetrapeptide (A2pm->D-ala)) (middle of chain)  (cytosol)

214. murein D,D-carboxypeptidase (murein5p5p) (periplasm) (rxn08892), EC 3.4.16.4
   H2O + two linked disacharide pentapeptide murein units (uncrosslinked, middle of chain) <=> D-Alanine + two linked disacharide pentapeptide and tetrapeptide murein units (uncrosslinked, middle of chain)  (cytosol)

215. murein D,D-carboxypeptidase (murein5p4p) (periplasm) (rxn08893), EC 3.4.16.4
   H2O + two linked disacharide pentapeptide and tetrapeptide murein units (uncrosslinked, middle of chain) <=> D-Alanine + two linked disacharide tetrapeptide murein units (uncrosslinked, middle of chain)  (cytosol)

216. murein D,D-carboxypeptidase (murein5p3p) (periplasm) (rxn08894), EC 3.4.16.4
   H2O + two linked disacharide pentapeptide and tripeptide murein units (uncrosslinked, middle of chain) <=> D-Alanine + two linked disacharide tetrapeptide and tripeptide murein units (uncrosslinked, middle of chain)  (cytosol)

217. murein L,D-carboxypeptidase (murein4p4p) (periplasm) (rxn08927), EC 3.4.17.13
   H2O + two linked disacharide tetrapeptide murein units (uncrosslinked, middle of chain) <=> D-Alanine + two linked disacharide tetrapeptide and tripeptide murein units (uncrosslinked, middle of chain)  (cytosol)

218. murein L,D-carboxypeptidase (murein4p3p) (periplasm) (rxn08929), EC 3.4.17.13
   H2O + two linked disacharide tetrapeptide and tripeptide murein units (uncrosslinked, middle of chain) <=> D-Alanine + two linked disacharide tripeptide murein units (uncrosslinked, middle of chain)  (cytosol)

219. D-alanine-poly(phosphoribitol) ligase (rxn10191), EC 6.1.1.13
   45 ATP + 45 D-Alanine + Prenol-45n teichoic acid => 45 PPi + 45 AMP + Prenol-45n teichoic acid-alanine substituted  (cytosol)

220. Teichoic acid (D-alanine substituted) export (rxn10196), EC 3.6.3.40
   Prenol-45n teichoic acid-alanine substituted + Peptidoglycan polymer (n-1 subunits) => Undecaprenylphosphate + glycerol teichoic acid (n=45), linked, D-ala substituted  (cytosol)

221. murein D,D-endopeptidase (murein5px4p) (periplasm) (rxn08897)
   H2O + two disacharide linked murein units, pentapeptide crosslinked tetrapeptide (A2pm->D-ala) (middle of chain) <=> two linked disacharide pentapeptide and tetrapeptide murein units (uncrosslinked, middle of chain)  (cytosol)

222. ATP:5-dehydro-2-deoxy-D-gluconate 6-phosphotransferase (rxn03932), EC 2.7.1.92
   ATP + DKH <=> ADP + DKHP  (cytosol)

223. (R)-2-Hydroxyacid:NADP+ oxidoreductase (rxn03964), EC 1.1.1.272
   NADP + (S)-3-Sulfolactate <=> NADPH + H+ + 3-Sulfopyruvate  (cytosol)

224. nitric oxide, NAD(P)H2:oxygen oxidoreductase (rxn03990), EC 1.14.12.17
   NADH + 2 O2 + 2 NO => NAD + H+ + 2 Nitrate  (cytosol)

225. nitric oxide, NADPH2:oxygen oxidoreductase (rxn03991), EC 1.14.12.17
   NADPH + 2 O2 + 2 NO => NADP + H+ + 2 Nitrate  (cytosol)

226. L-serine:NADP+ 3-oxidoreductase (rxn04137), EC 1.1.1.276
   NADPH + H+ + 2-Aminomalonate semialdehyde => NADP + L-Serine  (cytosol)

227. L-iditol:NAD+ 2-oxidoreductase (rxn04943), EC 1.1.1.14
   NADH + H+ + L-Sorbose => NAD + L-Iditol  (cytosol)

228. CoA:NADP+ oxidoreductase (rxn04960), EC 1.8.1.14
   NADPH + H+ + CoA-disulfide => NADP + 2 CoA  (cytosol)

229. 5'-ribonucleotide phosphohydrolase (rxn05050), EC 3.1.3.5
   H2O + 5'-Ribonucleotide => Phosphate + H+ + Ribonucleoside  (cytosol)

230. FACOAL140(ISO) (rxn05247), EC 6.2.1.3
   ATP + CoA + H+ + fa1 => PPi + AMP + fa1coa  (cytosol)

231. FACOAL150(anteiso) (rxn05248), EC 6.2.1.3
   ATP + CoA + H+ + fa4 => PPi + AMP + fa4coa  (cytosol)

232. FACOAL150(ISO) (rxn05249), EC 6.2.1.3
   ATP + CoA + H+ + fa3 => PPi + AMP + fa3coa  (cytosol)

233. FACOAL160(ISO) (rxn05250), EC 6.2.1.3
   ATP + CoA + H+ + fa6 => PPi + AMP + fa6coa  (cytosol)

234. FACOAL170(anteiso) (rxn05251), EC 6.2.1.3
   ATP + CoA + H+ + fa12 => PPi + AMP + fa12coa  (cytosol)

235. FACOAL170(ISO) (rxn05252), EC 6.2.1.3
   ATP + CoA + H+ + fa11 => PPi + AMP + fa11coa  (cytosol)

236. rxn05778, EC 1.4.1.1, 1.4.1.2, 1.4.1.3, 1.4.1.4, 1.4.1.5, 1.4.1.7, 1.4.1.8, 1.4.1.9, 1.4.1.10, 1.4.1.12, 1.4.1.15, 1.4.1.19, 1.4.1.20
   NADH + NH3 + 2-Oxo acid => H2O + NAD + alpha-Amino acid  (cytosol)

237. rxn05779, EC 1.4.1.1, 1.4.1.2, 1.4.1.3, 1.4.1.4, 1.4.1.5, 1.4.1.7, 1.4.1.8, 1.4.1.9, 1.4.1.10, 1.4.1.12, 1.4.1.15, 1.4.1.19, 1.4.1.20
   NADPH + NH3 + 2-Oxo acid => H2O + NADP + alpha-Amino acid  (cytosol)

238. Aldehyde:NAD+ oxidoreductase (rxn05853), EC 1.2.1.3
   H2O + NAD + RCHO => NADH + Carboxylic acid + 2 H+  (cytosol)

239. primary_alcohol:NADP+ oxidoreductase (rxn05873), EC 1.1.1.2, 1.1.1.71
   NADPH + H+ + RCHO => NADP + 1-Alcohol  (cytosol)

240. Orthophosphoric-monoester phosphohydrolase (alkaline optimum) (rxn05874), EC 3.1.3.1, 3.1.3.2
   H2O + Phosphate monoester => Phosphate + Alcohol + H+  (cytosol)

241. Dethiobiotin:sulfur sulfurtransferase (rxn05927), EC 2.8.1.6
   2 S-Adenosyl-L-methionine + S + Dethiobiotin => 2 L-Methionine + BIOT + 2 5'-Deoxyadenosine  (cytosol)

242. Formate acetyltransferase-glycine (rxn06768), EC 1.97.1.4
   S-Adenosyl-L-methionine + Dihydroflavodoxin + [Formate C-acetyltransferase]-glycine <=> L-Methionine + 5'-Deoxyadenosine + Flavodoxin semiquinone + [Formate C-acetyltransferase]-glycin-2-yl radical  (cytosol)

243. L-methionine:thioredoxin-disulfide S-oxidoreductase [L-methionine (rxn07439), EC 1.8.4.14
   H2O + L-Methionine + trdox <=> trdrd + L-Methionine (R)-S-oxide  (cytosol)

244. cysteine synthase (Thiosulfate) (rxn05733), EC 4.2.99.8, 2.5.1.47, 2.5.1.49
   H2S2O3 + O-Acetyl-L-serine + trdrd => Acetate + Sulfite + L-Cysteine + trdox  (cytosol)

245. 2'-Deoxyribonucleoside diphosphate:oxidized-thioredoxin (rxn06641), EC 1.17.4.1
   trdrd + Ribonucleoside diphosphate => H2O + 2'-Deoxyribonucleoside diphosphate + trdox  (cytosol)

246. 2'-Deoxyribonucleoside triphosphate:oxydized-thioredoxin (rxn06648), EC 1.17.4.2
   Ribonucleoside triphosphate + trdrd => H2O + 2'-Deoxyribonucleoside triphosphate + trdox  (cytosol)

247. 2-Lysophosphatidylcholine acylhydrolase (rxn05962), EC 3.1.1.5
   2 H2O + Lecithin => 2 Carboxylic acid + 2 H+ + Glycerophosphocholine  (cytosol)

248. NADH:ubiquinone oxidoreductase (rxn06108), EC 1.6.5.3
   NADH + H+ + Q => NAD + QH2  (cytosol)

249. rxn06285, EC 2.1.1.72
   S-Adenosyl-L-methionine + DNA adenine => S-Adenosyl-homocysteine + H+ + DNA 6-methylaminopurine  (cytosol)

250. tRNA-uridine uracilmutase (rxn06298), EC 5.4.99.12
   tRNA uridine => tRNA pseudouridine  (cytosol)

251. 11beta-Hydroxysteroid:NADP+ 11-oxidoreductase (rxn06341), EC 1.1.1.146
   NADPH + H+ + 11-Oxosteroid => NADP + 11beta-Hydroxysteroid  (cytosol)

252. (3R)-3-Hydroxyacyl-CoA hydro-lyase (rxn06347), EC 4.2.1.17
   (R)-3-Hydroxyacyl-CoA <=> H2O + cis-2,3-Dehydroacyl-CoA  (cytosol)

253. ADP-D-ribosyl-[dinitrogen reductase] ADPribosylhydrolase (rxn06381), EC 3.2.2.24
   H2O + ADP-D-ribosyl-[dinitrogen reductase] <=> ADP-D-ribose + [Dinitrogen reductase]  (cytosol)

254. rxn06394, EC 3.2.1.18
   H2O + GM3 => Neu5Ac + LacCer  (cytosol)

255. tRNA-guanine:queuine tRNA-ribosyltransferase (rxn06485), EC 2.4.2.29
   Base Q + tRNA guanine => H+ + Guanine + tRNA queuine  (cytosol)

256. (S)-2-haloacid halidohydrolase (rxn06500), EC 3.8.1.2, 3.8.1.10
   H2O + (S)-2-Haloacid <=> 2 H+ + Halide + (R)-2-Hydroxyacid  (cytosol)

257. Monocarboxylic acid amide amidohydrolase (rxn06522), EC 3.5.1.4
   H2O + Monocarboxylic acid amide => NH3 + Carboxylic acid  (cytosol)

258. NADH:protein-disulfide oxidoreductase (rxn06525), EC 1.8.1.8
   NAD + Protein dithiol => NADH + H+ + Protein disulfide  (cytosol)

259. NADPH:protein-disulfide oxidoreductase (rxn06526), EC 1.8.1.8
   NADP + Protein dithiol <=> NADPH + H+ + Protein disulfide  (cytosol)

260. S-(2-Hydroxyacyl)glutathione hydrolase (rxn06584), EC 3.1.2.6
   H2O + S-(2-Hydroxyacyl)glutathione => GSH + 2-Hydroxy carboxylate  (cytosol)

261. arsenate reductase (rxn08171), EC 1.20.4.1
   2 GSH + 2 H+ + Arsenate <=> H2O + Oxidized glutathione + Arsenite  (cytosol)

262. Aminoacyl-tRNA aminoacylhydrolase (rxn06624), EC 3.1.1.29
   H2O + N-Substituted aminoacyl-tRNA => H+ + tRNA + N-Substituted amino acid  (cytosol)

263. Digalactosyl-diacylglycerol galactohydrolase (rxn06701), EC 3.2.1.22
   H2O + DGDG => Galactose + MGDG  (cytosol)

264. rxn06760, EC 3.2.1.18
   H2O + GD1a => Neu5Ac + GM1  (cytosol)

265. D-Galactosyl-N-acetyl-D-galactosaminyl-(N-acetylneuraminyl)-D- (rxn06751), EC 3.2.1.23
   H2O + GM1 => Galactose + GM2  (cytosol)

266. rxn06752, EC 3.2.1.18
   H2O + GM2 => Neu5Ac + GA2  (cytosol)

267. Cyanoglycoside glucohydrolase (rxn06823), EC 3.2.1.21
   H2O + Cyanoglycoside => D-Glucose + Cyanohydrin  (cytosol)

268. Formyl-L-methionyl peptide amidohydrolase (rxn06947), EC 3.5.1.88
   H2O + Formyl-L-methionyl peptide <=> Formate + H+ + Methionyl peptide  (cytosol)

269. rubredoxin:superoxide oxidoreductase (rxn06958), EC 1.15.1.2
   2 H+ + O2- + Reduced rubredoxin <=> H2O2 + Oxidized rubredoxin  (cytosol)

270. rxn07056, EC 3.5.1.1, 3.5.1.2, 3.5.1.3, 3.5.1.4, 3.5.1.5, 3.5.1.6, 3.5.1.12, 3.5.1.19, 3.5.1.20, 3.5.1.29, 3.5.1.30, 3.5.1.35, 3.5.1.38, 3.5.1.42, 3.5.1.43, 3.5.1.44
   H2O + Amide => NH3 + Carboxylic acid  (cytosol)

271. rxn07059, EC 3.5.3.5, 3.5.3.6, 3.5.3.9, 3.5.3.12, 3.5.3.13
   NH3 + Amide => H2O + H+ + Amidines  (cytosol)

272. 1-Phosphatidyl-1D-myo-inositol 3,4-bisphosphate 3-phosphohydrolase (rxn07174), EC 3.1.3.64
   H2O + 1-Phosphatidyl-1D-myo-inositol 3,4-bisphosphate => Phosphate + H+ + Phosphatidylinositol 4-phosphate  (cytosol)

273. NADH:quinone oxidoreductase (rxn07251), EC 1.6.5.2
   NADH + H+ + Chinone => NAD + Quinol  (cytosol)

274. FAD AMP-lyase (cyclic-FMN-forming) (rxn07452), EC 4.6.1.15
   AMP + Riboflavin cyclic-4',5'-phosphate => FAD  (cytosol)

275. 3-oxoacyl-[acyl-carrier-protein] reductase (n-C12:1) (rxn07987), EC 1.1.1.100
   NADPH + H+ + 3-oxo-cis-dodec-5-enoyl-[acyl-carrier protein] => NADP + (R)-3-hydroxy-cis-dodec-5-enoyl-[acyl-carrier protein]  (cytosol)

276. 3-oxoacyl-[acyl-carrier-protein] reductase (n-C14:1) (rxn07989), EC 1.1.1.100
   NADPH + H+ + 3-oxo-cis-myristol-7-eoyl-[acyl-carrier protein] => NADP + (R)-3-hydroxy-cis-myristol-7-eoyl-[acyl-carrier protein]  (cytosol)

277. 3-oxoacyl-[acyl-carrier-protein] reductase (n-C16:1) (rxn07991), EC 1.1.1.100
   NADPH + H+ + 3-oxo-cis-palm-9-eoyl-[acyl-carrier protein] => NADP + (R)-3-hydroxy-cis-palm-9-eoyl-[acyl-carrier protein]  (cytosol)

278. 3-oxoacyl-[acyl-carrier-protein] reductase (n-C18:0) (rxn07992), EC 1.1.1.100
   NADPH + H+ + 3-Oxooctadecanoyl-[acyl-carrier protein] => NADP + R-3-Hydroxyoctadecanoyl-acyl-carrierprotein-  (cytosol)

279. 3-oxoacyl-[acyl-carrier-protein] reductase (n-C18:1) (rxn07993), EC 1.1.1.100
   NADPH + H+ + 3-oxo-cis-vacc-11-enoyl-[acyl-carrier protein] => NADP + (R)-3-hydroxy-cis-vacc-11-enoyl-[acyl-carrier protein]  (cytosol)

280. 3-oxoacyl-[acyl-carrier-protein] reductase (n-C4:0) (rxn07994), EC 1.1.1.100
   NADPH + H+ + Acetoacetyl-ACP => NADP + (R)-3-Hydroxyacyl-[acyl-carrier protein]  (cytosol)

281. Biotin synthase (rxn08180), EC 2.8.1.6
   S-Adenosyl-L-methionine + S + Dethiobiotin => L-Methionine + H+ + BIOT + 5'-Deoxyadenosine  (cytosol)

282. diacylglycerol kinase (n-C12:0) (rxn08294), EC 2.7.1.107
   ATP + 1,2-Diacyl-sn-glycerol didodecanoyl => ADP + 1,2-didodecanoyl-sn-glycerol 3-phosphate  (cytosol)

283. diacylglycerol kinase (n-C14:0) (rxn08295), EC 2.7.1.107
   ATP + 1,2-Diacyl-sn-glycerol ditetradecanoyl => ADP + 1,2-ditetradecanoyl-sn-glycerol 3-phosphate  (cytosol)

284. diacylglycerol kinase (n-C14:1) (rxn08296), EC 2.7.1.107
   ATP + 1,2-Diacyl-sn-glycerol ditetradec-7-enoyl => ADP + 1,2-ditetradec-7-enoyl-sn-glycerol 3-phosphate  (cytosol)

285. diacylglycerol kinase (n-C16:0) (rxn08297), EC 2.7.1.107
   ATP + 1,2-Diacyl-sn-glycerol dihexadecanoyl => ADP + 1,2-dihexadecanoyl-sn-glycerol 3-phosphate  (cytosol)

286. diacylglycerol kinase (n-C16:1) (rxn08298), EC 2.7.1.107
   ATP + 1,2-Diacyl-sn-glycerol dihexadec-9-enoyl => ADP + 1,2-dihexadec-9-enoyl-sn-glycerol 3-phosphate  (cytosol)

287. diacylglycerol kinase (n-C18:0) (rxn08299), EC 2.7.1.107
   ATP + 1,2-Diacyl-sn-glycerol dioctadecanoyl => ADP + 1,2-dioctadecanoyl-sn-glycerol 3-phosphate  (cytosol)

288. diacylglycerol kinase (n-C18:1) (rxn08300), EC 2.7.1.107
   ATP + 1,2-Diacyl-sn-glycerol dioctadec-11-enoyl => ADP + 1,2-dioctadec-11-enoyl-sn-glycerol 3-phosphate  (cytosol)

289. 3-hydroxyacyl-CoA dehydratase (3-hydroxyoctadecanoyl-CoA) (rxn08413), EC 4.2.1.17
   H2O + (2E)-Octadecenoyl-CoA => (S)-3-Hydroxyoctadecanoyl-CoA  (cytosol)

290. 3-hydroxyacyl-CoA dehydrogenase (3-oxooctadecanoyl-CoA) (rxn08700), EC 1.1.1.35
   NAD + (S)-3-Hydroxyoctadecanoyl-CoA <=> NADH + H+ + 3-Oxostearoyl-CoA  (cytosol)

291. fatty-acid-CoA ligase (decanoate transport via vectoral Co-A coupling) (rxn08448), EC 6.2.1.3
   ATP + CoA + H+ + Decanoate => PPi + AMP + Decanoyl-CoA  (cytosol)

292. fatty-acid-CoA ligase (hexanoate transport via vectoral Co-A coupling) (rxn08456), EC 6.2.1.3
   ATP + CoA + H+ + Hexanoate => PPi + AMP + Hexanoyl-CoA  (cytosol)

293. fatty-acid-CoA ligase (octanoate transport via vectoral Co-A coupling) (rxn08457), EC 6.2.1.3
   ATP + CoA + H+ + octanoate => PPi + AMP + Octanoyl-CoA  (cytosol)

294. Glycerophosphodiester phosphodiesterase (Glycerophosphoserine) (rxn08668), EC 3.1.4.46
   H2O + Glycerophosphoserine => L-Serine + Glycerol-3-phosphate  (cytosol)

295. heptosyltransferase IV (LPS core synthesis) (rxn08713), EC 2.4.1.56
   ADP-L-glycero-D-manno-heptose + glucosyl-glucosyl-galactosyl-glucosyl-inner core oligosaccharide lipid A <=> ADP + core oligosaccharide lipid A  (cytosol)

296. Lysophospholipase L1 (2-acylglycerophosphoethanolamine, n-C12:0) (periplasm) (rxn08803), EC 3.1.1.5
   H2O + 1-Acyl-sn-glycero-3-phosphoethanolamine dodecanoyl => H+ + Glycerophosphoethanolamine + ddca  (cytosol)

297. Lysophospholipase L1 (2-acylglycerophosphoethanolamine, n-C14:0) (periplasm) (rxn08804), EC 3.1.1.5
   H2O + 1-Acyl-sn-glycero-3-phosphoethanolamine tetradecanoyl => H+ + Glycerophosphoethanolamine + Myristic acid  (cytosol)

298. Lysophospholipase L1 (2-acylglycerophosphoethanolamine, n-C14:1) (periplasm) (rxn08805), EC 3.1.1.5
   H2O + 1-Acyl-sn-glycero-3-phosphoethanolamine tetradec-7-enoyl => H+ + Glycerophosphoethanolamine + tetradecenoate  (cytosol)

299. Lysophospholipase L1 (2-acylglycerophosphoethanolamine, n-C16:0) (periplasm) (rxn08806), EC 3.1.1.5
   H2O + 1-Acyl-sn-glycero-3-phosphoethanolamine hexadecanoyl => H+ + Palmitate + Glycerophosphoethanolamine  (cytosol)

300. Lysophospholipase L1 (2-acylglycerophosphoethanolamine, n-C16:1) (periplasm) (rxn08807), EC 3.1.1.5
   H2O + 1-Acyl-sn-glycero-3-phosphoethanolamine hexadec-9-enoyl => H+ + Glycerophosphoethanolamine + hexadecenoate  (cytosol)

301. Lysophospholipase L1 (2-acylglycerophosphoethanolamine, n-C18:0) (periplasm) (rxn08808), EC 3.1.1.5
   H2O + H+ + L-2-Lysophosphatidylethanolamine => Glycerophosphoethanolamine + ocdca  (cytosol)

302. Lysophospholipase L1 (2-acylglycerophosphoethanolamine, n-C18:1) (periplasm) (rxn08809), EC 3.1.1.5
   H2O + L-2-Lysophosphatidylethanolamine => H+ + Glycerophosphoethanolamine + octadecenoate  (cytosol)

303. Lysophospholipase L1 (2-acylglycerophosphoglycerol, n-C12:0) (periplasm) (rxn08810), EC 3.1.1.5
   H2O + 1-Acyl-sn-glycero-3-phosphoglycerol dodecanoyl => H+ + ddca + Glycerophosphoglycerol  (cytosol)

304. Glycerophosphodiester phosphodiesterase (Glycerophosphoglycerol) (rxn08669), EC 3.1.4.46
   H2O + Glycerophosphoglycerol => Glycerol-3-phosphate + Glycerol  (cytosol)

305. Lysophospholipase L1 (2-acylglycerophosphoglycerol, n-C14:0) (periplasm) (rxn08811), EC 3.1.1.5
   H2O + 1-Acyl-sn-glycero-3-phosphoglycerol tetradecanoyl => H+ + Glycerophosphoglycerol + Myristic acid  (cytosol)

306. Lysophospholipase L1 (2-acylglycerophosphoglycerol, n-C14:1) (periplasm) (rxn08812), EC 3.1.1.5
   H2O + 1-Acyl-sn-glycero-3-phosphoglycerol tetradec-7-enoyl => H+ + Glycerophosphoglycerol + tetradecenoate  (cytosol)

307. Lysophospholipase L1 (2-acylglycerophosphoglycerol, n-C16:0) (periplasm) (rxn08813), EC 3.1.1.5
   H2O + 1-Acyl-sn-glycero-3-phosphoglycerol hexadecanoyl => H+ + Palmitate + Glycerophosphoglycerol  (cytosol)

308. Lysophospholipase L1 (2-acylglycerophosphoglycerol, n-C16:1) (periplasm) (rxn08814), EC 3.1.1.5
   H2O + 1-Acyl-sn-glycero-3-phosphoglycerol hexadec-9-enoyl => H+ + Glycerophosphoglycerol + hexadecenoate  (cytosol)

309. Lysophospholipase L1 (2-acylglycerophosphoglycerol, n-C18:0) (periplasm) (rxn08815), EC 3.1.1.5
   H2O + 1-Acyl-sn-glycero-3-phosphoglycerol octadecanoyl => H+ + ocdca + Glycerophosphoglycerol  (cytosol)

310. Lysophospholipase L1 (2-acylglycerophosphoglycerol, n-C18:1) (periplasm) (rxn08816), EC 3.1.1.5
   H2O + 1-Acyl-sn-glycero-3-phosphoglycerol octadec-11-enoyl => H+ + Glycerophosphoglycerol + octadecenoate  (cytosol)

311. Lysophospholipase L2 (2-acylglycerophosphotidate, n-C12:0) (rxn08817), EC 3.1.1.5
   H2O + 2-dodecanoyl-sn-glycerol 3-phosphate => H+ + Glycerol-3-phosphate + ddca  (cytosol)

312. Lysophospholipase L2 (2-acylglycerophosphotidate, n-C14:0) (rxn08818), EC 3.1.1.5
   H2O + 2-tetradecanoyl-sn-glycerol 3-phosphate => H+ + Glycerol-3-phosphate + Myristic acid  (cytosol)

313. Lysophospholipase L2 (2-acylglycerophosphotidate, n-C14:1) (rxn08819), EC 3.1.1.5
   H2O + 2-tetradec-7-enoyl-sn-glycerol 3-phosphate => H+ + Glycerol-3-phosphate + tetradecenoate  (cytosol)

314. Lysophospholipase L2 (2-acylglycerophosphotidate, n-C16:0) (rxn08820), EC 3.1.1.5
   H2O + 2-hexadecanoyl-sn-glycerol 3-phosphate => H+ + Glycerol-3-phosphate + Palmitate  (cytosol)

315. Lysophospholipase L2 (2-acylglycerophosphotidate, n-C16:1) (rxn08821), EC 3.1.1.5
   H2O + 2-hexadec-9-enoyl-sn-glycerol 3-phosphate => H+ + Glycerol-3-phosphate + hexadecenoate  (cytosol)

316. Lysophospholipase L2 (2-acylglycerophosphotidate, n-C18:0) (rxn08822), EC 3.1.1.5
   H2O + 2-octadecanoyl-sn-glycerol 3-phosphate => H+ + Glycerol-3-phosphate + ocdca  (cytosol)

317. Lysophospholipase L2 (2-acylglycerophosphotidate, n-C18:1) (rxn08823), EC 3.1.1.5
   H2O + 2-octadec-11-enoyl-sn-glycerol 3-phosphate => H+ + Glycerol-3-phosphate + octadecenoate  (cytosol)

318. Lysophospholipase L2 (2-acylglycerophosphoethanolamine, n-C12:0) (rxn08838), EC 3.1.1.5
   H2O + 2-Acyl-sn-glycero-3-phosphoethanolamine dodecanoyl => H+ + Glycerophosphoethanolamine + ddca  (cytosol)

319. Lysophospholipase L2 (2-acylglycerophosphoethanolamine, n-C14:0) (rxn08839), EC 3.1.1.5
   H2O + 2-Acyl-sn-glycero-3-phosphoethanolamine tetradecanoyl => H+ + Glycerophosphoethanolamine + Myristic acid  (cytosol)

320. Lysophospholipase L2 (2-acylglycerophosphoethanolamine, n-C14:1) (rxn08840), EC 3.1.1.5
   H2O + 2-Acyl-sn-glycero-3-phosphoethanolamine tetradec-7-enoyl => H+ + Glycerophosphoethanolamine + tetradecenoate  (cytosol)

321. Lysophospholipase L2 (2-acylglycerophosphoethanolamine, n-C16:0) (rxn08841), EC 3.1.1.5
   H2O + 2-Acyl-sn-glycero-3-phosphoethanolamine (n-C16:0) => H+ + Palmitate + Glycerophosphoethanolamine  (cytosol)

322. Lysophospholipase L2 (2-acylglycerophosphoethanolamine, n-C16:1) (rxn08842), EC 3.1.1.5
   H2O + 2-Acyl-sn-glycero-3-phosphoethanolamine hexadec-9-enoyl => H+ + Glycerophosphoethanolamine + hexadecenoate  (cytosol)

323. Lysophospholipase L2 (2-acylglycerophosphoethanolamine, n-C18:0) (rxn08843), EC 3.1.1.5
   H2O + 2-Acyl-sn-glycero-3-phosphoethanolamine (n-C18:0) => H+ + Glycerophosphoethanolamine + ocdca  (cytosol)

324. Lysophospholipase L2 (2-acylglycerophosphoethanolamine, n-C18:1) (rxn08844), EC 3.1.1.5
   H2O + 2-Acyl-sn-glycero-3-phosphoethanolamine octadec-11-enoyl => H+ + Glycerophosphoethanolamine + octadecenoate  (cytosol)

325. Lysophospholipase L2 (2-acylglycerophosphoglycerol, n-C12:0) (rxn08845), EC 3.1.1.5
   H2O + 2-Acyl-sn-glycero-3-phosphoglycerol dodecanoyl => H+ + ddca + Glycerophosphoglycerol  (cytosol)

326. Lysophospholipase L2 (2-acylglycerophosphoglycerol, n-C14:0) (rxn08846), EC 3.1.1.5
   H2O + 2-Acyl-sn-glycero-3-phosphoglycerol tetradecanoyl => H+ + Glycerophosphoglycerol + Myristic acid  (cytosol)

327. Lysophospholipase L2 (2-acylglycerophosphoglycerol, n-C14:1) (rxn08847), EC 3.1.1.5
   H2O + 2-Acyl-sn-glycero-3-phosphoglycerol tetradec-7-enoyl => H+ + Glycerophosphoglycerol + tetradecenoate  (cytosol)

328. Lysophospholipase L2 (2-acylglycerophosphoglycerol, n-C16:0) (rxn08848), EC 3.1.1.5
   H2O + 2-Acyl-sn-glycero-3-phosphoglycerol hexadecanoyl => H+ + Palmitate + Glycerophosphoglycerol  (cytosol)

329. Lysophospholipase L2 (2-acylglycerophosphoglycerol, n-C16:1) (rxn08849), EC 3.1.1.5
   H2O + 2-Acyl-sn-glycero-3-phosphoglycerol hexadec-9-enoyl => H+ + Glycerophosphoglycerol + hexadecenoate  (cytosol)

330. Lysophospholipase L2 (2-acylglycerophosphoglycerol, n-C18:0) (rxn08850), EC 3.1.1.5
   H2O + 2-Acyl-sn-glycero-3-phosphoglycerol octadecanoyl => H+ + ocdca + Glycerophosphoglycerol  (cytosol)

331. Lysophospholipase L2 (2-acylglycerophosphoglycerol, n-C18:1) (rxn08851), EC 3.1.1.5
   H2O + 2-Acyl-sn-glycero-3-phosphoglycerol octadec-11-enoyl => H+ + Glycerophosphoglycerol + octadecenoate  (cytosol)

332. Lysyl-tRNA synthetase (rxn08857), EC 6.1.1.6
   ATP + L-Lysine + H+ + tRNA(Lys) => PPi + AMP + L-Lysine-tRNA (Lys)  (cytosol)

333. murein L,D-carboxypeptidase (murein5px4p) (periplasm) (rxn08926), EC 3.4.17.13
   H2O + two disacharide linked murein units, pentapeptide crosslinked tetrapeptide (A2pm->D-ala) (middle of chain) <=> Ala-Ala + two disacharide linked murein units, tripeptide crosslinked tetrapeptide (A2pm->D-ala) (middle of chain)  (cytosol)

334. murein L,D-carboxypeptidase (murein5p5p) (periplasm) (rxn08928), EC 3.4.17.13
   H2O + two linked disacharide pentapeptide murein units (uncrosslinked, middle of chain) <=> Ala-Ala + two linked disacharide pentapeptide and tripeptide murein units (uncrosslinked, middle of chain)  (cytosol)

335. murein L,D-carboxypeptidase (murein5px3p) (periplasm) (rxn08930), EC 3.4.17.13
   H2O + two disacharide linked murein units, pentapeptide corsslinked tripeptide (A2pm->A2pm) (middle of chain) <=> Ala-Ala + two disacharide linked murein units, tripeptide crosslinked tripeptide (A2pm->A2pm) (middle of chain)  (cytosol)

336. 5'-nucleotidase (dIMP) (rxn09010), EC 3.1.3.5
   H2O + dIMP => Phosphate + H+ + Deoxyinosine  (cytosol)

337. nucleoside-triphosphatase (dITP) (rxn09011), EC 3.6.1.15
   H2O + dITP => Phosphate + H+ + dIDP  (cytosol)

338. nucleoside-triphosphatase (XTP) (rxn09012), EC 3.6.1.15
   H2O + XTP => Phosphate + H+ + XDP  (cytosol)

339. Nucleoside triphosphate tripolyhydrolase (rxn09016), EC 3.1.5.1
   H2O + GTP => H+ + Guanosine + Triphosphate  (cytosol)

340. UDP-N-acetyl-D-glucosamine pyrophosphohydrolase (periplasm) (rxn09341), EC 3.6.1.45
   H2O + UDP-N-acetylglucosamine => UMP + N-Acetyl-D-glucosamine1-phosphate  (cytosol)

341. UDPgalactose pyrophosphohydrolase (rxn09348), EC 3.6.1.45
   H2O + UDP-galactose => UMP + D-Galactose 1-phosphate  (cytosol)

342. UDP-D-glucuronate pyrophosphohydrolase (periplasm) (rxn09355), EC 3.6.1.45
   H2O + UDPglucuronate => UMP + D-Glucuronate 1-phosphate  (cytosol)

343. L-sorbitol dehydrogenase (L-sorbose-producing) (rxn09395), EC 1.1.1.14
   NADH + H+ + L-Sorbose => NAD + D-Gulitol  (cytosol)

344. 1,4-alpha-glucan branching enzyme (rxn09399), EC 2.4.1.18
   Amylose <=> Glycogen  (cytosol)

345. cpd00155 phosphorylase (rxn05740), EC 2.4.1.1
   Phosphate + H+ + Glycogen <=> Glucose-1-phosphate + glycogen(n-1)  (cytosol)

346. glycogen phosphorylase (rxn10363), EC 2.4.1.1
   Phosphate + H+ + branching glycogen <=> Glucose-1-phosphate + glycogen(n-1)branch  (cytosol)

347. glycogen synthase (ADPGlc) (rxn08615), EC 2.4.1.21
   ADPglucose + glycogen(n-1) <=> ADP + Glycogen  (cytosol)

348. 1,4-alpha-glucan branching enzyme (glycogen -> bglycogen) (rxn08605), EC 2.4.1.18
   Glycogen <=> branching glycogen  (cytosol)

349. glutamate-5-semialdehyde dehydrogenase (rxn09412), EC 1.2.1.41
   NADH + L-Glutamyl 5-phosphate <=> NAD + Phosphate + L-Glutamate5-semialdehyde  (cytosol)

350. fatty-acid--CoA ligase (n-C26:0), peroxisomal (rxn09445), EC 6.2.1.3
   ATP + CoA + H+ + hexacosanoate => PPi + AMP + Hexacosanoyl-CoA  (cytosol)

351. fatty-acid--CoA ligase (n-C24:0), peroxisomal (rxn09446), EC 6.2.1.3
   ATP + CoA + H+ + tetracosanoate => PPi + AMP + Lignoceroyl-CoA  (cytosol)

352. fatty-acid--CoA ligase (octadecynoate) (rxn09447), EC 6.2.1.3
   ATP + CoA + H+ + octadecynoate => PPi + AMP + Octadecynoyl-CoA  (cytosol)

353. 3-hydroxyacyl-CoA dehydrogenase (3-oxohexacosyl-CoA), peroxisomal (rxn09461), EC 1.1.1.35
   NADH + H+ + 3-Oxohexacosyl-CoA => NAD + (S)-3-Hydroxyhexacosyl-CoA  (cytosol)

354. 3-hydroxyacyl-CoA dehydratase (3-hydroxyhexacosyl-CoA), peroxisomal (rxn09473), EC 4.2.1.17
   H2O + trans-Hexacos-2-enoyl-CoA <=> (S)-3-Hydroxyhexacosyl-CoA  (cytosol)

355. Glycolipid 1,3-alpha-D-mannosyltransferase, Golgi apparatus (rxn09507), EC 2.4.1.132
   GDP-mannose + Man-beta1->4GlcNAc-beta1->4GlcNAc-PP-Dol <=> GDP + alpha-D-mannosyl-beta-D-mannosyl-diacylchitobiosyldiphosphodolichol  (cytosol)

356. nucleoside-triphosphatase (dGTP) (rxn09516), EC 3.6.1.15
   H2O + dGTP => Phosphate + H+ + dGDP  (cytosol)

357. biotin synthase (rxn09531), EC 2.8.1.6
   S + Dethiobiotin => 2 H+ + BIOT  (cytosol)

358. 4-amino-5-hydroxymethyl-2-methylpyrimidine synthetase (rxn09633)
   AIR => Phosphate + Glycolaldehyde + Toxopyrimidine  (cytosol)

359. cytosine 5-methyltransferase (rxn09888), EC 2.1.1.37
   S-Adenosyl-L-methionine + Cytosine => S-Adenosyl-homocysteine + H+ + 5-Methylcytosine  (cytosol)

360. alpha-amylase (rxn09952), EC 3.2.1.1
   Starch <=> Dextrin  (cytosol)

361. alpha-N-arabinofuranosidase (rxn09988), EC 3.2.1.55
   2 H2O + Arabinan <=> 3 L-Arabinose  (cytosol)

362. fatty-acid--CoA ligase (Iso-C16:1) (rxn10019), EC 6.2.1.3
   ATP + CoA + Fatty acid (Iso-C16:1) => PPi + AMP + Iso-C16:1 CoA  (cytosol)

363. fatty-acid--CoA ligase (anteiso-C17:1) (rxn10020), EC 6.2.1.3
   ATP + CoA + Fatty acid (Anteiso-C17:1) => PPi + AMP + Anteiso-C17:1 CoA  (cytosol)

364. fatty-acid--CoA ligase (Iso-C17:1) (rxn10021), EC 6.2.1.3
   ATP + CoA + Fatty acid (Iso-C17:1) => PPi + AMP + Iso-C17:1 CoA  (cytosol)

365. dCMP deaminase (CMP) (rxn10054), EC 3.5.4.12
   H2O + CMP + H+ => NH3 + UMP  (cytosol)

366. NAD kinase (GTP) (rxn10056), EC 2.7.1.23
   NAD + GTP => NADP + GDP  (cytosol)

367. NAD kinase (dGTP) (rxn10058), EC 2.7.1.23
   NAD + dGTP => NADP + dGDP  (cytosol)

368. NAD kinase (dTTP) (rxn10060), EC 2.7.1.23
   NAD + TTP => NADP + dTDP  (cytosol)

369. CDP-glycerol:poly(glycerophosphate) glycerophosphotransferase (rxn10192), EC 2.7.8.12
   45 CDPglycerol + N-Acetyl-beta-D-mannosaminyl-1,4-N-acetyl-D- glucosaminyldiphosphoundecaprenol => 45 CMP + Prenol-45n teichoic acid  (cytosol)

370. Teichoic acid (unsubstituted) export (rxn10194), EC 3.6.3.40
   Prenol-45n teichoic acid + Peptidoglycan polymer (n-1 subunits) => Undecaprenylphosphate + glycerol teichoic acid (n=45), linked, unsubstituted  (cytosol)

371. isoheptadecanoyl-Diacylglycerol kinase (rxn10253), EC 2.7.1.107
   ATP + 1,2-Diisoheptadecanoyl-sn-glycerol => ADP + 1,2-diisoheptadecanoyl-sn-glycerol 3-phosphate  (cytosol)

372. anteisoheptadecanoyl-Diacylglycerol kinase (rxn10254), EC 2.7.1.107
   ATP + 1,2-Dianteisoheptadecanoyl-sn-glycerol => ADP + 1,2-dianteisoheptadecanoyl-sn-glycerol 3-phosphate  (cytosol)

373. isotetradecanoyl-Diacylglycerol kinase (rxn10255), EC 2.7.1.107
   ATP + 1,2-Diisotetradecanoyl-sn-glycerol => ADP + 1,2-diisotetradecanoyl-sn-glycerol 3-phosphate  (cytosol)

374. isopentadecanoyl-Diacylglycerol kinase (rxn10256), EC 2.7.1.107
   ATP + 1,2-Diisopentadecanoyl-sn-glycerol => ADP + 1,2-diisopentadecanoyl-sn-glycerol 3-phosphate  (cytosol)

375. anteisopentadecanoyl-Diacylglycerol kinase (rxn10257), EC 2.7.1.107
   ATP + 1,2-Dianteisopentadecanoyl-sn-glycerol => ADP + 1,2-dianteisopentadecanoyl-sn-glycerol 3-phosphate  (cytosol)

376. isohexadecanoyl-Diacylglycerol kinase (rxn10258), EC 2.7.1.107
   ATP + 1,2-Diisohexadecanoyl-sn-glycerol => ADP + 1,2-diisohexadecanoyl-sn-glycerol 3-phosphate  (cytosol)

377. palmitoyl-lipoteichoic acid synthesis (n=24), linked, unsubstituted (rxn10289), EC 2.7.8.12
   24 CDPglycerol + Diglucosyl-1,2 dipalmitoylglycerol => 24 CMP + Palmitoyllipoteichoic acid (n=24), linked, unsubstituted  (cytosol)

378. myristoyl-lipoteichoic acid synthesis (n=24), linked, unsubstituted (rxn10290), EC 2.7.8.12
   24 CDPglycerol + Diglucosyl-1,2 dimyristoylglycerol => 24 CMP + Myristoyllipoteichoic acid (n=24), linked, unsubstituted  (cytosol)

379. stearoyl-lipoteichoic acid synthesis (n=24), linked, unsubstituted (rxn10291), EC 2.7.8.12
   24 CDPglycerol + Diglucosyl-1,2 distearoylglycerol => 24 CMP + Stearoyllipoteichoic acid (n=24), linked, unsubstituted  (cytosol)

380. isoheptadecanoyl-lipoteichoic acid synthesis (n=24), linked, unsubstituted (rxn10292), EC 2.7.8.12
   24 CDPglycerol + Diglucosyl-1,2 diisoheptadecanoylglycerol => 24 CMP + Isoheptadecanoyllipoteichoic acid (n=24), linked, unsubstituted  (cytosol)

381. anteisoheptadecanoyl-lipoteichoic acid synthesis (n=24), linked, unsubstituted (rxn10293), EC 2.7.8.12
   24 CDPglycerol + Diglucosyl-1,2 dianteisoheptadecanoylglycerol => 24 CMP + Anteisoheptadecanoyllipoteichoic acid (n=24), linked, unsubstituted  (cytosol)

382. isotetradecanoyl-lipoteichoic acid synthesis (n=24), linked, unsubstituted (rxn10294), EC 2.7.8.12
   24 CDPglycerol + Diglucosyl-1,2 diisotetradecanoylglycerol => 24 CMP + Isotetradecanoyllipoteichoic acid (n=24), linked, unsubstituted  (cytosol)

383. isopentadecanoyl-lipoteichoic acid synthesis (n=24), linked, unsubstituted (rxn10295), EC 2.7.8.12
   24 CDPglycerol + Diglucosyl-1,2 diisopentadecanoylglycerol => 24 CMP + Isopentadecanoyllipoteichoic acid (n=24), linked, unsubstituted  (cytosol)

384. anteisopentadecanoyl-lipoteichoic acid synthesis (n=24), linked, unsubstituted (rxn10296), EC 2.7.8.12
   24 CDPglycerol + Diglucosyl-1,2 dianteisopentadecanoylglycerol => 24 CMP + Anteisopentadecanoyllipoteichoic acid (n=24), linked, unsubstituted  (cytosol)

385. isohexadecanoyl-lipoteichoic acid synthesis (n=24), linked, unsubstituted (rxn10297), EC 2.7.8.12
   24 CDPglycerol + Diglucosyl-1,2 diisohexadecanoylglycerol => 24 CMP + Isohexadecanoyllipoteichoic acid (n=24), linked, unsubstituted  (cytosol)

386. fatty-acid--CoA ligase (Iso-C14:0) (rxn10404), EC 6.2.1.3
   ATP + CoA + H+ + fa1 => PPi + AMP + Iso-C14:0 CoA  (cytosol)

387. fatty-acid--CoA ligase (anteiso-C15:0) (rxn10405), EC 6.2.1.3
   ATP + CoA + H+ + fa4 => PPi + AMP + Anteiso-C15:0 CoA  (cytosol)

388. fatty-acid--CoA ligase (Iso-C15:0) (rxn10406), EC 6.2.1.3
   ATP + CoA + H+ + fa3 => PPi + AMP + Iso-C15:0 CoA  (cytosol)

389. fatty-acid--CoA ligase (Iso-C16:0) (rxn10407), EC 6.2.1.3
   ATP + CoA + H+ + fa6 => PPi + AMP + Iso-C16:0 CoA  (cytosol)

390. fatty-acid--CoA ligase (anteiso-C17:0) (rxn10408), EC 6.2.1.3
   ATP + CoA + H+ + fa12 => PPi + AMP + Anteiso-C17:0 CoA  (cytosol)

391. fatty-acid--CoA ligase (Iso-C17:0) (rxn10409), EC 6.2.1.3
   ATP + CoA + H+ + fa11 => PPi + AMP + Iso-C17:0 CoA  (cytosol)

392. S-Adenosyl-L-methionine:tRNA (guanine-N1-)-methyltransferase (rxn11548), EC 2.1.1.31
   S-Adenosyl-L-methionine + tRNA guanine => S-Adenosyl-homocysteine + H+ + tRNA containing N1-methylguanine  (cytosol)

393. S-Adenosyl-L-methionine:tRNA (guanine-N7-)-methyltransferase (rxn11550), EC 2.1.1.33
   S-Adenosyl-L-methionine + tRNA guanine => S-Adenosyl-homocysteine + tRNA containing N7-methylguanine  (cytosol)

394. rxn11599, EC 3.5.2.6
   H2O + Penicillin G => H+ + Benzylpenicilloic acid  (cytosol)

395. D-threonine acetaldehyde-lyase (glycine-forming) (rxn11729), EC 4.1.2.42
   D-Threonine => Glycine + Acetaldehyde  (cytosol)

396. rxn11730, EC 4.1.2.42
   D-Allothreonine => Glycine + Acetaldehyde  (cytosol)

397. ferrochelatase (rxn12218)
   Fe2+ + Protoporphyrin <=> Heme + 2 H+  (cytosol)

398. adenine phosphoribosyltransferase (rxn12778), EC 2.4.2.7
   PPi + AICAR <=> PRPP + C04051  (cytosol)

399. 3-Hydroxybutyryl-CoA-hydratase (rxn13420)
   H2O + Crotonyl-CoA <=> 3-Hydroxybutyryl-CoA  (cytosol)

400. 3-Hydroxybutyryl-CoA-reductase (rxn13421)
   NAD + 3-Hydroxybutyryl-CoA <=> NADH + H+ + Acetoacetyl-CoA  (cytosol)

401. ferredoxin-NADP reductase (rxn13705), EC 1.18.1.2
   NADP + H+ + ferrodoxin (reduced form 4:2) <=> NADPH + ferrodoxin (oxidized form 4:2)  (cytosol)

402. proline oxidase (rxn13741), EC 1.5.1.2
   L-Proline + Ubiquinone-8 => H+ + 1-Pyrroline-5-carboxylate + Ubiquinol-8  (cytosol)

403. Peptidoglycan subunit synthesis (rxn13936)
   2 Undecaprenyl-diphospho-N-acetylmuramoyl--N-acetylglucosamine-L-ala-D-glu-meso-2-6-diaminopimeloyl-D-ala-D-ala => 2 H+ + 2 Bactoprenyl diphosphate + two linked disacharide pentapeptide murein units (uncrosslinked, middle of chain)  (cytosol)

404. [enzyme]-S-sulfanylcysteine:tRNA-uridine sulfurtransferase(ATP-hydrolysing) (rxn14132), EC 2.8.1.4
   ATP + tRNA uridine + C15812 <=> PPi + AMP + C15811 + tRNA containing s2U  (cytosol)

405. AMP,sulfite:(acceptor) oxidoreductase (rxn03371), EC 1.8.99.2
   AMP + Cytochrome c3+ + Selenite => 2 H+ + Cytochrome c2+ + Adenylylselenate  (cytosol)

406. AMP,sulfite:(acceptor) oxidoreductase (rxn13994), EC 1.8.99.2
   2 Cytochrome c2+ + Adenylylselenate => AMP + 2 Cytochrome c3+ + Selenite  (cytosol)

407. ATP:[protein]-L-tyrosine O-phosphotransferase (receptor-type) (rxn06181), EC 2.7.10.1, 2.7.10.2, 2.7.12.1, 2.7.12.2
   ATP + Protein tyrosine => ADP + Protein tyrosine phosphate  (cytosol)

408. Protein-tyrosine-phosphate phosphohydrolase (rxn06182), EC 3.1.3.48
   H2O + Protein tyrosine phosphate => Phosphate + H+ + Protein tyrosine  (cytosol)